RNA processing > pre-mRNA splicing > U2-type-intron-specific major spliceosome > U4/U6 U5 small nuclear ribonucleoprotein particle (snRNP) > protein factor (PRPF3)
Saccharum spontaneum, MapMan bin assignment (PLAZA 5.0)

Identifier: 16.2.1.5.3
Parent bin: RNA processing > pre-mRNA splicing > U2-type-intron-specific major spliceosome > U4/U6 U5 small nuclear ribonucleoprotein particle (snRNP)

Genes assigned to this bin (4):
- Sspon.04G0014010-2B
- Sspon.04G0014010-4D
- Sspon.04G0014010-3C
- Sspon.04G0014010-1A
